Glutathione biosynthesis in Melaminivora suipulveris

Class: Sulfur metabolism. Proteins placed by automatic annotation (unreviewed entries).

Sub-pathway: glutathione from L-cysteine and L-glutamate
Step 1 of 2: glutamate--cysteine ligase (EC 6.3.2.2). Genes: gshA (C6568_15425, A0A2R3QFK3)
  L-cysteine + L-glutamate + ATP = gamma-L-glutamyl-L-cysteine + ADP + phosphate + H(+) [RHEA:13285]
Step 2 of 2: glutathione synthase (EC 6.3.2.3). Genes: gshB (C6568_10505, A0A2R3QCZ8)
  gamma-L-glutamyl-L-cysteine + glycine + ATP = glutathione + ADP + phosphate + H(+) [RHEA:13557]
